# Novobiocin biosynthesis - Sphingomonas melonis
KEGG pathway smy00401
Organism: Sphingomonas melonis (Prokaryotes > Bacteria > Alphaproteobacteria > Sphingomonas)
The steps and any description are KEGG's general ones. This genome's genes are matched to them by orthology.
Class: Metabolism > Biosynthesis of other secondary metabolites

## Reactions
  L-Tyrosine <=> 3-(4-Hydroxyphenyl)pyruvate. L-Tyrosine + 2-Oxoglutarate <=> 3-(4-Hydroxyphenyl)pyruvate + L-Glutamate (R00734, EC 2.6.1.1, 2.6.1.9). Catalysed by aspartate aminotransferase: BJP26_04195; histidinol-phosphate aminotransferase: BJP26_02945.
  Prephenate => 3-(4-Hydroxyphenyl)pyruvate. Prephenate + NAD+ <=> 3-(4-Hydroxyphenyl)pyruvate + CO2 + NADH + H+ (R01728, EC 1.3.1.12). Catalysed by cyclohexadieny/prephenate dehydrogenase: BJP26_02950.
